# RNA processing > pre-mRNA splicing > U6-associated LSm accessory ribonucleoprotein complex > component LSm1

Organism: Aquilegia oxysepala
Source: MapMan bin assignment (PLAZA 5.0)

Genes assigned to this bin (1):
- Aqoxy7G01015

Identifier: 16.2.3.1
Parent bin: RNA processing > pre-mRNA splicing > U6-associated LSm accessory ribonucleoprotein complex
